Organism: Botrytis tulipae. Proteins placed by automatic annotation (unreviewed entries).

Other members. Genes: BTUL_0043g00670 (A0A4Z1EW95), BTUL_0023g00480 (A0A4Z1F5Z9)

Pathway: selenocysteinyl-tRNA(Sec) biosynthesis (aminoacyl-trna biosynthesis) in Botrytis tulipae.
